Glucose-6-phosphatase (Glucose-6-phosphatase 3, G6pc3, UniProt Q6NSQ9)

Organism: Mus musculus
EC: 3.1.3.9

Reactions catalysed:
Glucose 1-phosphate + Water => D-Glucose + Phosphate
α-D-Glucose + Phosphate => Glucose 6-phosphate + Water
Glucose 6-phosphate + Water <=> D-Glucose + Phosphate

Function:
Hydrolyzes glucose-6-phosphate to glucose in the endoplasmic reticulum. May form with the glucose-6-phosphate transporter (SLC37A4/G6PT) a ubiquitously expressed complex responsible for glucose production through glycogenolysis and gluconeogenesis. Probably required for normal neutrophil function.